Coenzyme A biosynthesis in Pseudoroseicyclus aestuarii

Class: Cofactor biosynthesis. Proteins placed by automatic annotation (unreviewed entries).

Sub-pathway: CoA from (R)-pantothenate
Step 1 of 5: pantothenate kinase (EC 2.7.1.33). Genes: coaX (DFP88_103524, A0A318SWB6)
  (R)-pantothenate + ATP = (R)-4'-phosphopantothenate + ADP + H(+) [RHEA:16373]
Step 3 of 5: phosphopantothenoylcysteine decarboxylase (EC 4.1.1.36); phosphopantothenate--cysteine ligase (CTP) (EC 6.3.2.5). Genes: coaBC (DFP88_102604, A0A318SS78)
  N-[(R)-4-phosphopantothenoyl]-L-cysteine + H(+) = (R)-4'-phosphopantetheine + CO2 [RHEA:16793]
  (R)-4'-phosphopantothenate + L-cysteine + CTP = N-[(R)-4-phosphopantothenoyl]-L-cysteine + CMP + diphosphate + H(+) [RHEA:19397]
Step 4 of 5: pantetheine-phosphate adenylyltransferase (EC 2.7.7.3). Genes: coaD (DFP88_10725, A0A318SNS7)
  (R)-4'-phosphopantetheine + ATP + H(+) = 3'-dephospho-CoA + diphosphate [RHEA:19801]
Step 5 of 5: dephospho-CoA kinase (EC 2.7.1.24). Genes: coaE (DFP88_102257, A0A318SXA4)
  3'-dephospho-CoA + ATP = ADP + CoA + H(+) [RHEA:18245]
